Menaquinone biosynthesis in Haliangium ochraceum DSM 14365

Genome GCF_000024805.1 (Myxococcota); 8 of 12 orthologous groups present.

- MenF, Isochorismate synthase (COG1169; EC 5.4.4.2): HOCH_RS09835 (WP_012827171.1, 425 aa), HOCH_RS28410 (WP_012830785.1, 495 aa)
- MenD, 2-succinyl-5-enolpyruvyl-6-hydroxy-3-cyclohexene-1-carboxylate synthase (COG1165; EC 2.2.1.9): HOCH_RS28415 (WP_012830786.1, 645 aa)
- MenH, 2-succinyl-6-hydroxy-2,4-cyclohexadiene-1-carboxylate synthase (COG0596; EC 4.2.99.20): HOCH_RS02075 (WP_045119838.1, 295 aa), HOCH_RS05365 (WP_012826305.1, 248 aa), HOCH_RS06955 (WP_012826606.1, 293 aa), HOCH_RS08845 (WP_012826979.1, 264 aa), HOCH_RS13120 (WP_053333077.1, 157 aa), HOCH_RS15075 (WP_053333116.1, 349 aa), HOCH_RS17600 (WP_012828688.1, 296 aa), HOCH_RS19180 (WP_012828995.1, 309 aa), HOCH_RS20210 (WP_012829194.1, 222 aa), HOCH_RS21595 (WP_012829464.1, 270 aa), HOCH_RS23290 (WP_012829795.1, 289 aa), HOCH_RS25370 (WP_012830195.1, 283 aa), HOCH_RS26185 (WP_233104115.1, 266 aa), HOCH_RS29430 (WP_269821690.1, 378 aa), HOCH_RS33890 (WP_012831877.1, 300 aa), HOCH_RS34675 (WP_012826038.1, 3045 aa), HOCH_RS37095 (WP_012830682.1, 269 aa), HOCH_RS42220 (WP_233104205.1, 65 aa)
- MenE/FadK, O-succinylbenzoic acid-CoA ligase (COG0318; EC 6.2.1.26): HOCH_RS00405 (WP_012825347.1, 553 aa), HOCH_RS06595 (WP_012826530.1, 6403 aa), HOCH_RS08085 (WP_012826824.1, 518 aa), HOCH_RS08470 (WP_045120138.1, 588 aa), HOCH_RS10385 (WP_012827278.1, 631 aa), HOCH_RS11560 (WP_012827510.1, 497 aa), HOCH_RS15655 (WP_012828300.1, 509 aa), HOCH_RS24190 (WP_275942099.1, 731 aa), HOCH_RS24635 (WP_012830052.1, 556 aa), HOCH_RS27095 (WP_012830528.1, 554 aa), HOCH_RS28430 (WP_012830789.1, 490 aa), HOCH_RS31305 (WP_053333409.1, 870 aa), HOCH_RS32420 (WP_012831587.1, 515 aa), HOCH_RS37385 (WP_012831237.1, 1067 aa), HOCH_RS43020 (WP_275942103.1, 280 aa)
- MenB, 1,4-dihydroxy-2-naphthoyl-CoA synthase (COG0447; EC 4.1.3.36): HOCH_RS32125 (WP_012831525.1, 298 aa)
- FadM, 1,4-dihydroxy-2-naphthoyl-CoA hydrolase (COG0824; EC 3.1.2.28): HOCH_RS03435 (WP_012825949.1, 136 aa), HOCH_RS10730 (WP_012827345.1, 152 aa), HOCH_RS11450 (WP_012827488.1, 148 aa), HOCH_RS13170 (WP_012827832.1, 145 aa), HOCH_RS19935 (WP_012829141.1, 132 aa), HOCH_RS25685 (WP_012830255.1, 139 aa)
- MenA, 1,4-dihydroxy-2-naphthoate polyprenyltransferase (COG1575; EC 2.5.1.74): HOCH_RS28420 (WP_012830787.1, 305 aa)
- Add, 6-amino-6-deoxyfutalosine deaminase (COG1816; EC 3.5.4.40): HOCH_RS00245 (WP_012825317.1, 393 aa), HOCH_RS01960 (WP_012825653.1, 336 aa)
Not found in this genome: MenC (COG1441), MqnA (COG1427), MtnN (COG0775), MqnD (COG2107)
